Organism: Zea mays

Ligands in cell-cell communication lists:
1. B6U4D1: listed by PlantPhoneDB; from orthologs

Receptor: A0A1D6HLB4